PpGpp biosynthesis in Mogibacterium diversum

Class: Purine metabolism. Proteins placed by automatic annotation (unreviewed entries).

Sub-pathway: ppGpp from GTP
Step 1 of 2: GTP diphosphokinase (EC 2.7.6.5). Genes: C5Q96_02735 (A0A2S0L6S0)
  GTP + ATP = guanosine 3'-diphosphate 5'-triphosphate + AMP [RHEA:22088]

Not placed at a step:
Other members. Genes: C5Q96_03925 (A0A2S0L443)
